Styrene degradation - Comamonas piscis
KEGG pathway cpis00643
Organism: Comamonas piscis (Prokaryotes > Bacteria > Betaproteobacteria > Comamonas)
Derived from the reference map by orthology, which does not show that the pathway is active here.
Only part of this genome's gene assignments is listed here.
Class: Metabolism > Xenobiotics biodegradation and metabolism

Reactions
* 4-Maleylacetoacetate <=> 4-Fumarylacetoacetate (R03181, EC 5.2.1.2). Catalysed by maleylacetoacetate isomerase: maiA (HS961_14165).
* 4-Fumarylacetoacetate => Fumarate + Acetoacetate. Acetoacetate + Fumarate <=> 4-Fumarylacetoacetate + H2O (R01364, EC 3.7.1.2). Catalysed by fumarylacetoacetase: fahA (HS961_04455).
* Acrylamide => Acrylic acid. Acrylic acid + Ammonia <=> Acrylamide + H2O (R05551, EC 3.5.1.4). Catalysed by amidase: HS961_02640, HS961_08740.
* 2-Phenylacetamide => Phenylacetic acid. 2-Phenylacetamide + H2O <=> Phenylacetic acid + Ammonia (R02540, EC 3.5.1.4). Catalysed by amidase: HS961_02640, HS961_08740.
